Pathway: C5-Branched dibasic acid metabolism - Sellimonas caecigallum
KEGG pathway scag00660
Organism: Sellimonas caecigallum (Prokaryotes > Bacteria > Clostridia > Sellimonas)
Genes are placed on KEGG's reference pathway by orthology. The organism may not use every step.
Only part of this genome's gene assignments is listed here.
Class: Metabolism > Carbohydrate metabolism

Reactions
* (R)-2-Methylmalate <=> 2-Methylmaleate. (R)-2-Methylmalate <=> 2-Methylmaleate + H2O (R03896, EC 4.2.1.35). Catalysed by 3-isopropylmalate/(R)-2-methylmalate dehydratase large subunit: leuC (ACI3DM_09895).
* 2-Methylmaleate <=> D-erythro-3-Methylmalate. 2-Methylmaleate + H2O <=> D-erythro-3-Methylmalate (R03898, EC 4.2.1.35). Catalysed by 3-isopropylmalate/(R)-2-methylmalate dehydratase large subunit: leuC.
* D-erythro-3-Methylmalate <=> 2-Oxobutanoate. 2-Oxobutanoate + CO2 + NADH + H+ <=> D-erythro-3-Methylmalate + NAD+ (R00994, EC 1.1.1.85). Catalysed by 3-isopropylmalate dehydrogenase: leuB (ACI3DM_01075).
* Pyruvate => (S)-2-Acetolactate. (S)-2-Acetolactate + CO2 <=> 2 Pyruvate (R00226, EC 2.2.1.6). Catalysed by acetolactate synthase I/II/III large subunit: ilvB (ACI3DM_01065), ilvB (ACI3DM_01940); acetolactate synthase I/III small subunit: ilvN (ACI3DM_01935), ilvN (ACI3DM_10545).
